A KEGG organism pathway
Organism: Sturnira hondurensis (Eukaryotes > Animals > Mammals > Chiroptera)
Projected from a reference pathway through KEGG orthologs, so not all of it need apply to this organism.

## Interactions and regulation (reference wiring, genes placed by orthology)
  Key: -> activation, -| inhibition, => induced expression, =| repressed expression, --- binding, -+- dissociation, ..> indirect effect, -/- lost interaction, ... state change.
  APAF1 -> CASP9
  CASP9 -> CASP3
  CASP4 -> BID
  TARDBP -| NDUFV1 group (NDUFV1, NDUFV2, NDUFV3, NDUFA1, NDUFA2, NDUFA3, COXFA4L2, COXFA4, NDUFA5, NDUFA6, NDUFA7, NDUFA8, NDUFA9, NDUFA10, NDUFAB1, NDUFA11, NDUFA12, NDUFA13, NDUFB1, NDUFB2, NDUFB3, NDUFB4, NDUFB5, NDUFB6, NDUFB7, NDUFB8, NDUFB9, NDUFB10, NDUFB11, NDUFS1, NDUFS2, NDUFS3, NDUFS4, NDUFS5, NDUFS6, NDUFS7, NDUFS8, NDUFC1, 118977219 [NDUFV2], 118974657 [NDUFA1], 118985575 [NDUFA12], 118995285 [NDUFA12], 118981261 [NDUFB3], 119003538 [NDUFC1])
  BCL2L1 -/- CYCS/118985954 [CYC]/119001286 [CYC]
  CYCS/118985954 [CYC]/119001286 [CYC] -> CASP9
  BAD -> CYCS/118985954 [CYC]/119001286 [CYC] (indirect effect)
  BCL2 --- SOD1
  SOD1 -> Superoxide/Hydrogen peroxide/Peroxynitrite
  SOD1 -| BCL2; TOMM40L/TOMM40; VDAC1
  SOD1 -| SDHA group (SDHA, SDHB, SDHC, SDHD); COX4I2 group (COX4I2, COX5A, COX5B, COX6B2, COX6B1, COX7A1, COX7A2L, 118993463 [COX6B]) (indirect effect)
  Superoxide/Hydrogen peroxide/Peroxynitrite -| SLC1A2
  BCL2 -/- CYCS/118985954 [CYC]/119001286 [CYC]
  ALS2 --- RAC1
  ALS2 -/- RAB5A
  NOS2 -> Nitric oxide
  PINK1 -> PRKN
  the complex of TBK1 + TANK -> SMCR8 (phosphorylation)
  the complex of TBK1 + TANK -/- OPTN; SQSTM1
  SQSTM1 -/- MAP1LC3B/MAP1LC3A/MAP1LC3C
  OPTN -/- MAP1LC3B/MAP1LC3A/MAP1LC3C
  MTOR -| the complex of ULK1/ULK2 + ATG13 + RB1CC1 + ATG101 (phosphorylation)
  the complex of C9orf72 + WDR41 + SMCR8 -> RAB8A/RAB39B
  RAB1A -/- C9orf72
  C9orf72 -/- the complex of ULK1/ULK2 + ATG13 + RB1CC1 + ATG101
  AMBRA1 -> the complex of BECN1/118994746 [BECN] + PIK3R4 + NRBF2 + PIK3C3 + ATG14 (phosphorylation)
  the complex of BECN1/118994746 [BECN] + PIK3R4 + NRBF2 + PIK3C3 + ATG14 -> 1-Phosphatidyl-1D-myo-inositol 3-phosphate
  1-Phosphatidyl-1D-myo-inositol 3-phosphate -> WIPI2/WIPI1
  ATG2B/ATG2A --- WIPI2/WIPI1
  SOD1 -| the complex of PSMA6 group (PSMA6, PSMA2, PSMA4, PSMA8, PSMA7, PSMA5, PSMA1, PSMA3, PSMB6, PSMB7, PSMB3, PSMB2, PSMB5, PSMB1, PSMB4, 119001048 [PSMA2], 118997872 [PSMB7]) + PSMC2 group (PSMC2, PSMC1, PSMC4, PSMC6, PSMC3, PSMC5, PSMD2, PSMD1, PSMD3, PSMD9, PSMD12, PSMD11, PSMD6, PSMD7, PSMD13, PSMD14, PSMD8, ADRM1, SEM1) (phosphorylation)
  SOD1 -/- PPP3CC group (PPP3CC, PPP3CA, PPP3CB, PPP3R2, PPP3R1)
  SOD1 -| DERL1
  PPP3CC group -/- TARDBP
  TARDBP -| the complex of PSMA6 group + PSMC2 group (indirect effect)
  the complex of ULK1/ULK2 + ATG13 + ATG101 -> the complex of BECN1/118994746 [BECN] + PIK3R4 + NRBF2 + PIK3C3 + ATG14 (phosphorylation)
  NCBP1 --- RNA
  NXF3/NXF1/118999090 [NXF] --- RNA
  ALYREF --- RNA
  NXT1 --- RNA
  SRSF3/SRSF7 --- RNA
  the complex of PRKN + HDAC6 -> TARDBP (ubiquitination)
  TARDBP -/- RNA
  ATXN2 -/- RNA
  HNRNPA2B1 -/- RNA
  L-Glutamate -> GRIA1 group (GRIA1, GRIA2, GRIN1, GRIN2A, GRIN2B, GRIN2C)
  SOD1 -| HSPA5/118974595 [HSPA5] (phosphorylation)
  HSPA5/118974595 [HSPA5] -| ATF6; ERN1; EIF2AK3 (phosphorylation)
  ERN1 -> XBP1; TRAF2
  TRAF2 -> MAP3K5; 119000401 [CASP12]
  ATF6 => DDIT3
  EIF2AK3 -> EIF2S1
  EIF2S1 -> ATF4
  ATF4 => DDIT3
  CHCHD10 -/- TARDBP
  VAPB -| ATF6 (phosphorylation)
  TNF -> TNFRSF1A/TNFRSF1B
  TNFRSF1A/TNFRSF1B -> DAXX
  DAXX -> MAP3K5
  MAP3K5 -> MAP2K3; MAP2K6 (phosphorylation)
  MAP2K6 -> MAPK12 group (MAPK12, MAPK11, MAPK13, MAPK14) (phosphorylation)
  MAPK12 group phosphorylates NEFL, NEFM and NEFH
  NEFH -| KIF5C group (KIF5C, KIF5A, KIF5B, KLC1, KLC4, KLC2, KLC3)
  NEFM -| KIF5C group
  NEFL -| KIF5C group
  MAP2K3 -> MAPK12 group (phosphorylation)
  NOS1 -> Nitric oxide
  NRG1 group (NRG1, NRG2, NRG3, NRG4) -/- ERBB4
  Copper -> SOD1
  SOD1 -> Hydrogen peroxide
  GPX2 group (GPX2, GPX8, GPX7, GPX3, GPX1) -> H2O
  CAT/118982193 [katE] -> H2O
  SOD1 -> Hydroxyl radical
  Hydroxyl radical -| NEFL; NEFM; NEFH
  SOD1 -| NEFL
  PRPH --- NEFL; NEFM; NEFH
  SOD1 -| the complex of HAP1 + DCTN1 group (DCTN1, DCTN2, DCTN3, DCTN4, DCTN5, DCTN6, ACTR1B, ACTR1A, ACTR10, 119002008 [DCTN6]) + DNAH9 group (DNAH9, DNAH2, DNAH6, DNAH12, DNAH7, DNAH8, DNAH10, DNAH1, DNAH5, DNAH17, DNAH14, DNALI1, DNAI1, DNAI2, DNAL1, DNAL4, 118990125 [DNAH], 118994267 [DNAH])

## Genes
  SDHA (118998640): succinate dehydrogenase [ubiquinone] flavoprotein subunit, mitochondrial isoform X1 [K00234; EC 1.3.5.1]
  SDHB (118986297): succinate dehydrogenase [ubiquinone] iron-sulfur subunit, mitochondrial isoform X1 [K00235; EC 1.3.5.1]
  SDHC (118979035): succinate dehydrogenase cytochrome b560 subunit, mitochondrial isoform X1 [K00236]
  SDHD (119000533): succinate dehydrogenase [ubiquinone] cytochrome b small subunit, mitochondrial [K00237]
  UQCRFS1 (119001162): ubiquinol-cytochrome c reductase iron-sulfur subunit [K00411; EC 7.1.1.8]
  CYC1 (118988848): ubiquinol-cytochrome c reductase cytochrome c1 subunit [K00413]
  UQCRC1 (118989510): ubiquinol-cytochrome c reductase core subunit 1 [K00414]
  UQCRC2 (118993412): ubiquinol-cytochrome c reductase core subunit 2 [K00415]
  UQCRH (118982438): ubiquinol-cytochrome c reductase subunit 6 [K00416]
  118993424: ubiquinol-cytochrome c reductase subunit 8 [K00418]
  UQCR10 (118991273): ubiquinol-cytochrome c reductase subunit 9 [K00419]
  UQCR11 (118984427): ubiquinol-cytochrome c reductase subunit 10 [K00420]
  GPX2 (118976740): glutathione peroxidase [K00432; EC 1.11.1.9]
  GPX8 (118981694): glutathione peroxidase [K00432; EC 1.11.1.9]
  GPX7 (118984990): glutathione peroxidase [K00432; EC 1.11.1.9]
  GPX3 (118986140): glutathione peroxidase [K00432; EC 1.11.1.9]
  GPX1 (118989479): glutathione peroxidase [K00432; EC 1.11.1.9]
  PIK3C3 (118978222): phosphatidylinositol 3-kinase catalytic subunit type 3 [K00914; EC 2.7.1.137]
  CASP4 (119000398): caspase 1 [K01370; EC 3.4.22.36]
  APAF1 (119002556): apoptotic protease-activating factor 1 [K02084]
  ATP5PB (118981897): F-type H+-transporting ATPase subunit b [K02127]
  ATP5MC1 (118978157): F-type H+-transporting ATPase subunit c [K02128]
  ATP5MC3 (118985681): F-type H+-transporting ATPase subunit c [K02128]
  119000326: F-type H+-transporting ATPase subunit c [K02128]
  ATP5PF (119000221): F-type H+-transporting ATPase subunit 6 [K02131]
  ATP5F1A (118978312): F-type H+-transporting ATPase subunit alpha [K02132]
  ATP5F1B (118975905): F-type H+-transporting ATPase subunit beta [K02133; EC 7.1.2.2]
  ATP5F1D (118984414): F-type H+-transporting ATPase subunit delta [K02134]
  ATP5F1E (118996548): F-type H+-transporting ATPase subunit epsilon [K02135]
  ATP5F1C (119000827): F-type H+-transporting ATPase subunit gamma [K02136]
  ATP5PO (118983256): F-type H+-transporting ATPase subunit O [K02137]
  118990744: F-type H+-transporting ATPase subunit d [K02138]
  ATP5PD (119000813): F-type H+-transporting ATPase subunit d [K02138]
  BAD (118991674): bcl2-associated agonist of cell death isoform X1 [K02158]
  BCL2 (118979386): apoptosis regulator Bcl-2 [K02161]
  CASP3 (118993073): caspase-3 [K02187; EC 3.4.22.56]
  COX4I2 (118985334): cytochrome c oxidase subunit 4 isoform 2, mitochondrial [K02263]
  COX5A (118987745): cytochrome c oxidase subunit 5a [K02264]
  COX5B (118992966): cytochrome c oxidase subunit 5b [K02265]
  COX6B2 (118981375): cytochrome c oxidase subunit 6B2 isoform X1 [K02267]
  COX6B1 (118982535): cytochrome c oxidase subunit 6B1 [K02267]
  118993463: cytochrome c oxidase subunit 6B1-like [K02267]
  COX7A1 (118982931): cytochrome c oxidase subunit 7A1, mitochondrial isoform X1 [K02270]
  COX7A2L (119001383): cytochrome c oxidase subunit 7A-related protein, mitochondrial [K02270]
  DAXX (118991488): death-associated protein 6 [K02308]
  PSMA1 (118989727): proteasome subunit alpha type-1 [K02725; EC 3.4.25.1]
  PSMA2 (118979367): proteasome subunit alpha type-2 [K02726; EC 3.4.25.1]
  119001048: 20S proteasome subunit alpha 2 [K02726; EC 3.4.25.1]
  PSMA3 (118992448): proteasome subunit alpha type-3 [K02727; EC 3.4.25.1]
  PSMA4 (118991873): proteasome subunit alpha type-4 [K02728; EC 3.4.25.1]
  PSMA5 (118990039): proteasome subunit alpha type-5 [K02729; EC 3.4.25.1]
  PSMA6 (118993929): proteasome subunit alpha type-6 isoform X1 [K02730; EC 3.4.25.1]
  PSMA8 (118980303): proteasome subunit alpha-type 8 [K02731; EC 3.4.25.1]
  PSMA7 (118996561): proteasome subunit alpha type-7 [K02731; EC 3.4.25.1]
  PSMB1 (119000713): proteasome subunit beta type-1 [K02732; EC 3.4.25.1]
  PSMB2 (118997678): proteasome subunit beta type-2 [K02734; EC 3.4.25.1]
  PSMB3 (118978150): proteasome subunit beta type-3 [K02735; EC 3.4.25.1]
  PSMB4 (118996815): proteasome subunit beta type-4 [K02736; EC 3.4.25.1]
  PSMB5 (118980876): LOW QUALITY PROTEIN: proteasome subunit beta type-5 [K02737; EC 3.4.25.1]
  PSMB6 (119001059): proteasome subunit beta type-6 [K02738; EC 3.4.25.1]
  PSMB7 (118980110): proteasome subunit beta type-7 [K02739; EC 3.4.25.1]
  118997872: 20S proteasome subunit beta 2 [K02739; EC 3.4.25.1]
  PSMD2 (118974186): 26S proteasome non-ATPase regulatory subunit 2 [K03028]
  PSMD14 (118985782): 26S proteasome non-ATPase regulatory subunit 14 [K03030]
  PSMD8 (118976332): 26S proteasome non-ATPase regulatory subunit 8 [K03031]
  PSMD1 (118999160): 26S proteasome non-ATPase regulatory subunit 1 isoform X1 [K03032]
  PSMD3 (118978090): 26S proteasome non-ATPase regulatory subunit 3 [K03033]
  PSMD12 (119003524): 26S proteasome non-ATPase regulatory subunit 12 [K03035]
  PSMD11 (119003453): 26S proteasome non-ATPase regulatory subunit 11 [K03036]
  PSMD6 (118983416): 26S proteasome non-ATPase regulatory subunit 6 [K03037]
  PSMD7 (118983790): 26S proteasome non-ATPase regulatory subunit 7 [K03038]
  PSMD13 (118974903): 26S proteasome non-ATPase regulatory subunit 13 [K03039]
  PSMC2 (118994440): 26S proteasome regulatory subunit 7 [K03061]
  PSMC1 (118976569): 26S proteasome regulatory subunit 4 [K03062]
  PSMC4 (118988093): 26S proteasome regulatory subunit 6B [K03063]
  PSMC6 (118992403): 26S proteasome regulatory subunit 10B [K03064]
  PSMC3 (118974513): 26S proteasome regulatory subunit 6A [K03065]
  PSMC5 (119003765): 26S proteasome regulatory subunit 8 isoform X1 [K03066]
  TNF (118987585): tumor necrosis factor isoform X1 [K03156]
  TNFRSF1A (119002559): tumor necrosis factor receptor superfamily member 1A isoform X1 [K03158]
  TRAF2 (118980132): TNF receptor-associated factor 2 [K03173; EC 2.3.2.27]
  EIF2S1 (118976650): translation initiation factor 2 subunit 1 [K03237]
  118982193: catalase isozyme 1 [K03781; EC 1.11.1.6]
  CAT (118983164): catalase [K03781; EC 1.11.1.6]
  NDUFS1 (118985196): NADH dehydrogenase (ubiquinone) Fe-S protein 1 [K03934; EC 7.1.1.2]
  NDUFS2 (118979091): NADH dehydrogenase (ubiquinone) Fe-S protein 2 [K03935; EC 7.1.1.2]
  NDUFS3 (118974553): NADH dehydrogenase (ubiquinone) Fe-S protein 3 [K03936; EC 7.1.1.2]
  NDUFS4 (118981681): NADH dehydrogenase (ubiquinone) Fe-S protein 4 [K03937]
  NDUFS5 (118977660): NADH dehydrogenase (ubiquinone) Fe-S protein 5 [K03938]
  NDUFS6 (118998660): NADH dehydrogenase (ubiquinone) Fe-S protein 6 [K03939]
  NDUFS7 (118984404): NADH dehydrogenase (ubiquinone) Fe-S protein 7 [K03940; EC 7.1.1.2]
  NDUFS8 (118998384): NADH dehydrogenase (ubiquinone) Fe-S protein 8 [K03941; EC 7.1.1.2]
  NDUFV1 (118998376): NADH dehydrogenase (ubiquinone) flavoprotein 1 [K03942; EC 7.1.1.2]
  118977219: NADH dehydrogenase (ubiquinone) flavoprotein 2 [K03943; EC 7.1.1.2]
  NDUFV2 (118989984): NADH dehydrogenase (ubiquinone) flavoprotein 2 [K03943; EC 7.1.1.2]
  NDUFV3 (118984862): NADH dehydrogenase (ubiquinone) flavoprotein 3 [K03944]
  118974657: NADH dehydrogenase (ubiquinone) 1 alpha subcomplex subunit 1 [K03945]
  NDUFA1 (119003015): NADH dehydrogenase (ubiquinone) 1 alpha subcomplex subunit 1 [K03945]
  NDUFA2 (118998148): NADH dehydrogenase (ubiquinone) 1 alpha subcomplex subunit 2 [K03946]
  NDUFA3 (119002999): NADH dehydrogenase (ubiquinone) 1 alpha subcomplex subunit 3 [K03947]
  COXFA4L2 (118975923): NADH dehydrogenase (ubiquinone) 1 alpha subcomplex subunit 4 [K03948]
  COXFA4 (118987316): NADH dehydrogenase (ubiquinone) 1 alpha subcomplex subunit 4 [K03948]
  NDUFA5 (118993990): NADH dehydrogenase (ubiquinone) 1 alpha subcomplex subunit 5 [K03949]
  NDUFA6 (119002465): NADH dehydrogenase (ubiquinone) 1 alpha subcomplex subunit 6 [K03950]
  NDUFA7 (118994063): NADH dehydrogenase (ubiquinone) 1 alpha subcomplex subunit 7 [K03951]
  NDUFA8 (118995992): NADH dehydrogenase (ubiquinone) 1 alpha subcomplex subunit 8 [K03952]
  NDUFA9 (118999948): NADH dehydrogenase (ubiquinone) 1 alpha subcomplex subunit 9 [K03953]
  NDUFA10 (119003066): NADH dehydrogenase (ubiquinone) 1 alpha subcomplex subunit 10 [K03954]
  NDUFAB1 (119003983): NADH dehydrogenase (ubiquinone) 1 alpha/beta subcomplex 1, acyl-carrier protein [K03955]
  NDUFA11 (118984550): NADH dehydrogenase (ubiquinone) 1 alpha subcomplex subunit 11 [K03956]
  NDUFB1 (118976705): NADH dehydrogenase (ubiquinone) 1 beta subcomplex subunit 1 [K03957]
  NDUFB2 (118989074): NADH dehydrogenase (ubiquinone) 1 beta subcomplex subunit 2 [K03958]
  118981261: NADH dehydrogenase (ubiquinone) 1 beta subcomplex subunit 3 [K03959]
  NDUFB3 (118985249): NADH dehydrogenase (ubiquinone) 1 beta subcomplex subunit 3 [K03959]
  NDUFB4 (118986600): NADH dehydrogenase (ubiquinone) 1 beta subcomplex subunit 4 [K03960]
  NDUFB5 (118995672): NADH dehydrogenase (ubiquinone) 1 beta subcomplex subunit 5 [K03961]
  NDUFB6 (118979882): NADH dehydrogenase (ubiquinone) 1 beta subcomplex subunit 6 [K03962]
  NDUFB7 (118984074): NADH dehydrogenase (ubiquinone) 1 beta subcomplex subunit 7 [K03963]
  NDUFB8 (118999512): NADH dehydrogenase (ubiquinone) 1 beta subcomplex subunit 8 [K03964]
  NDUFB9 (118988663): NADH dehydrogenase (ubiquinone) 1 beta subcomplex subunit 9 [K03965]
  NDUFB10 (118978796): NADH dehydrogenase (ubiquinone) 1 beta subcomplex subunit 10 [K03966]
  NDUFC1 (118995456): NADH dehydrogenase (ubiquinone) 1 subunit C1 [K03967]
  119003538: NADH dehydrogenase (ubiquinone) 1 subunit C1 [K03967]
  PPP3CC (118975194): serine/threonine-protein phosphatase 2B catalytic subunit gamma isoform isoform X1 [K04348; EC 3.1.3.16]
  PPP3CA (118979951): serine/threonine-protein phosphatase 2B catalytic subunit alpha isoform isoform X1 [K04348; EC 3.1.3.16]
  PPP3CB (118993481): serine/threonine-protein phosphatase 2B catalytic subunit beta isoform isoform X1 [K04348; EC 3.1.3.16]
  ATF4 (119002317): cyclic AMP-dependent transcription factor ATF-4 [K04374]
  RAC1 (118995001): ras-related C3 botulinum toxin substrate 1 isoform X1 [K04392]
  CASP9 (118986319): caspase-9 [K04399; EC 3.4.22.62]
  MAP3K5 (118986673): mitogen-activated protein kinase kinase kinase 5 isoform X1 [K04426; EC 2.7.11.25]
  MAP2K3 (119002731): dual specificity mitogen-activated protein kinase kinase 3 isoform X1 [K04432; EC 2.7.12.2]
  MAP2K6 (119003578): dual specificity mitogen-activated protein kinase kinase 6 isoform X1 [K04433; EC 2.7.12.2]
  MAPK12 (118988883): mitogen-activated protein kinase 12 [K04441; EC 2.7.11.24]
  MAPK11 (118988898): mitogen-activated protein kinase 11 isoform X1 [K04441; EC 2.7.11.24]
  MAPK13 (118998971): mitogen-activated protein kinase 13 [K04441; EC 2.7.11.24]
  MAPK14 (118998973): mitogen-activated protein kinase 14 isoform X1 [K04441; EC 2.7.11.24]
  TP53 (118974748): cellular tumor antigen p53 [K04451]
  DDIT3 (118975904): DNA damage-inducible transcript 3 protein [K04452]
  UBQLN2 (118976543): ubiquilin [K04523]
  UBQLN1 (118979584): ubiquilin [K04523]
  UBQLN3 (118981028): ubiquilin [K04523]
  PRKN (118996188): E3 ubiquitin-protein ligase parkin [K04556; EC 2.3.2.31]
  SOD1 (118983245): superoxide dismutase, Cu-Zn family [K04565; EC 1.15.1.1]
  CCS (118991787): copper chaperone for superoxide dismutase [K04569]
  BCL2L1 (118985337): bcl-2-like protein 1 [K04570]
  NEFL (118981843): neurofilament light polypeptide [K04572]
  NEFM (118981847): neurofilament medium polypeptide (neurofilament 3) [K04573]
  NEFH (118991266): neurofilament heavy polypeptide [K04574]
  ALS2 (118985229): alsin isoform X1 [K04575]
  HAP1 (118978164): huntingtin-associated protein 1 [K04647]
  DCTN1 (119000084): dynactin subunit 1 isoform X1 [K04648]
  BID (118995133): BH3-interacting domain death agonist [K04726]
  119000401: caspase 12 [K04741; EC 3.4.22.-]
  ITPR3 (118991502): inositol 1,4,5-trisphosphate receptor type 3 [K04960]
  ERBB4 (118984230): receptor tyrosine-protein kinase erbB-4 isoform X1 [K05085; EC 2.7.10.1]
  TNFRSF1B (118986335): tumor necrosis factor receptor superfamily member 1B [K05141]
  GRIA1 (118986125): glutamate receptor 1 [K05197]
  GRIA2 (118995350): glutamate receptor 2 [K05198]
  GRIN1 (118980121): glutamate receptor ionotropic, NMDA 1 isoform X1 [K05208]
  GRIN2A (119002924): glutamate receptor ionotropic, NMDA 2A [K05209]
  GRIN2B (118978468): glutamate receptor ionotropic, NMDA 2B [K05210]
  GRIN2C (119000893): glutamate receptor ionotropic, NMDA 2C isoform X1 [K05211]
  TBK1 (118998723): serine/threonine-protein kinase TBK1 [K05410; EC 2.7.11.10]
  NRG1 (118993149): pro-neuregulin-1, membrane-bound isoform isoform X1 [K05455]
  NRG2 (118997850): pro-neuregulin-2, membrane-bound isoform isoform X1 [K05456]
  NRG3 (118989298): pro-neuregulin-3, membrane-bound isoform isoform X1 [K05457]
  NRG4 (118992081): pro-neuregulin-4, membrane-bound isoform [K05458]
  SLC1A2 (118983171): excitatory amino acid transporter 2 isoform X1 [K05613]
  PINK1 (118977860): serine/threonine-protein kinase PINK1, mitochondrial [K05688; EC 2.7.11.1]
  ACTB (118995015): actin, cytoplasmic 1 [K05692]
  ACTG1 (119002891): actin, cytoplasmic 2 [K05692]
  PFN2 (118997925): profilin-2 isoform X1 [K05759]
  PFN3 (118999750): profilin-3 [K05759]
  PFN1 (119001070): profilin-1 [K05759]
  PFN4 (119001435): profilin-4 [K05759]
  VDAC1 (118990086): voltage-dependent anion channel protein 1 [K05862]
  PPP3R2 (118979747): calcineurin subunit B type 2 [K06268]
  PPP3R1 (118988459): calcineurin subunit B type 1 isoform X1 [K06268]
  ADRM1 (118996566): proteasomal ubiquitin receptor ADRM1 isoform X1 [K06691]
  PSMD9 (118991060): 26S proteasome non-ATPase regulatory subunit 9 [K06693]
  MTOR (118986352): serine/threonine-protein kinase mTOR [K07203; EC 2.7.11.1]
  118975343: tubulin alpha-1D chain [K07374]
  TUBA4A (118975433): tubulin alpha-4A chain [K07374]
  118976453: tubulin alpha-1B chain [K07374]
  118976454: tubulin alpha-1B chain [K07374]
  TUBA1C (118976455): tubulin alpha-1C chain [K07374]
  TUBA3C (118980600): LOW QUALITY PROTEIN: tubulin alpha-3C chain [K07374]
  TUBA8 (118995139): tubulin alpha-8 chain [K07374]
  TUBAL3 (119000771): tubulin alpha chain-like 3 [K07374]
  119001898: LOW QUALITY PROTEIN: tubulin alpha-3 chain-like [K07374]
  118976073: tubulin beta chain-like [K07375]
  TUBB4B (118980397): tubulin beta-4B chain [K07375]
  TUBB4A (118984564): tubulin beta-4A chain [K07375]
  118986450: tubulin beta-2B chain [K07375]
  TUBB2A (118986451): tubulin beta-2A chain [K07375]
  TUBB (118987612): tubulin beta chain [K07375]
  TUBB1 (118996546): tubulin beta-1 chain [K07375]
  119001021: tubulin beta chain-like [K07375]
  TUBB3 (119001189): tubulin beta-3 chain [K07375]
  TUBB6 (119001977): tubulin beta-6 chain isoform X1 [K07375]
  PRPH (118976498): peripherin [K07607]
  RAB1A (118988447): ras-related protein Rab-1A [K07874]
  RAB5A (119004015): ras-related protein Rab-5A [K07887]
  RAB8A (118975065): ras-related protein Rab-8A [K07901]
  RAB39B (118999602): Ras-related protein Rab-39B [K07925]
  ULK2 (118976094): serine/threonine-protein kinase ULK2 isoform X1 [K08269; EC 2.7.11.1]
  ATG13 (118974515): autophagy-related protein 13 [K08331]
  PIK3R4 (118997581): phosphoinositide 3-kinase regulatory subunit 4 [K08333; EC 2.7.11.1]
  BECN1 (118978058): beclin [K08334]
  118994746: beclin [K08334]
  CYCS (118983604): cytochrome c [K08738]
  118985954: cytochrome c-like [K08738]
  119001286: cytochrome c-like [K08738]
  ERN1 (119003717): serine/threonine-protein kinase/endoribonuclease IRE1 [K08852; EC 2.7.11.1, 3.1.26.-]
  EIF2AK3 (118975617): eukaryotic translation initiation factor 2-alpha kinase 3 isoform X1 [K08860; EC 2.7.11.1]
  XBP1 (118991255): X box-binding protein 1 [K09027]
  ATF6 (118979197): cyclic AMP-dependent transcription factor ATF-6 alpha [K09054]
  TPR (118979049): nucleoprotein TPR isoform X1 [K09291]
  118974595: endoplasmic reticulum chaperone BiP [K09490; EC 5.6.1.10]
  HSPA5 (118980120): endoplasmic reticulum chaperone BiP [K09490; EC 5.6.1.10]
  KIF5C (118974393): kinesin heavy chain [K10396; EC 5.6.1.3]
  KIF5A (118975910): kinesin heavy chain [K10396; EC 5.6.1.3]
  KIF5B (118981078): kinesin-1 heavy chain isoform X1 [K10396; EC 5.6.1.3]
  KLC1 (118988214): kinesin light chain [K10407]
  KLC4 (118991733): kinesin light chain [K10407]
  KLC2 (118991766): kinesin light chain [K10407]
  KLC3 (118995454): kinesin light chain [K10407]
  DNAH9 (118974708): dynein axonemal heavy chain [K10408]
  DNAH2 (118974712): dynein axonemal heavy chain [K10408]
  DNAH6 (118982507): dynein axonemal heavy chain [K10408]
  DNAH12 (118983368): dynein axonemal heavy chain [K10408]
  DNAH7 (118985287): dynein axonemal heavy chain [K10408]
  118990125: dynein axonemal heavy chain [K10408]
  DNAH8 (118991016): dynein axonemal heavy chain [K10408]
  DNAH10 (118991017): dynein axonemal heavy chain [K10408]
  DNAH1 (118993370): dynein axonemal heavy chain [K10408]
  118994267: dynein axonemal heavy chain [K10408]
  DNAH5 (118998693): dynein axonemal heavy chain [K10408]
  DNAH17 (118999657): dynein axonemal heavy chain [K10408]
  DNAH14 (119003151): dynein axonemal heavy chain [K10408]
  DNAI1 (118979797): dynein axonemal intermediate chain 1 [K10409]
  DNALI1 (118977588): dynein axonemal light intermediate chain 1 [K10410]
  DNAL1 (118976676): dynein axonemal light chain 1 [K10411]
  DNAL4 (119002531): dynein axonemal light chain 4 [K10412]
  DCTN2 (118975902): dynactin subunit 2 isoform X1 [K10424]
  DCTN3 (118979737): dynactin subunit 3 [K10425]
  DCTN4 (118986143): dynactin subunit 4 isoform X1 [K10426]
  DCTN5 (119003979): dynactin subunit 5 isoform X1 [K10427]
  DCTN6 (118993133): dynactin subunit 6 [K10428]
  119002008: dynactin subunit 6-like [K10428]
  MAP1LC3B (118982988): microtubule-associated protein 1 light chain [K10435]
  MAP1LC3A (118985394): microtubule-associated protein 1 light chain [K10435]
  MAP1LC3C (118994816): microtubule-associated protein 1 light chain [K10435]
  SETX (118980113): ATP-dependent RNA/DNA helicase, senataxin [K10706; EC 5.6.2.5, 5.6.2.3]
  VAPB (118996535): vesicle-associated membrane protein-associated protein B [K10707]
  SEM1 (118987335): 26S proteasome complex subunit SEM1 [K10881]
  DNAI2 (119001176): dynein axonemal intermediate chain 2 [K11143]
  NDUFB11 (118998292): NADH dehydrogenase (ubiquinone) 1 beta subcomplex subunit 11 [K11351]
  118985575: NADH dehydrogenase (ubiquinone) 1 alpha subcomplex subunit 12 [K11352]
  118995285: NADH dehydrogenase (ubiquinone) 1 alpha subcomplex subunit 12 [K11352]
  NDUFA12 (119002376): NADH dehydrogenase (ubiquinone) 1 alpha subcomplex subunit 12 [K11352]
  NDUFA13 (118975061): NADH dehydrogenase (ubiquinone) 1 alpha subcomplex subunit 13 [K11353]
  HDAC6 (118998322): histone deacetylase 6 isoform X1 [K11407; EC 3.5.1.98]
  TOMM40L (118979094): mitochondrial import receptor subunit TOM40B isoform X1 [K11518]
  TOMM40 (118995256): mitochondrial import receptor subunit TOM40 homolog [K11518]
  DERL1 (118988640): Derlin-1 [K11519]
  RANBP2 (119003934): E3 SUMO-protein ligase RanBP2 isoform X1 [K12172; EC 2.3.2.-]
  CHMP2B (118995865): charged multivesicular body protein 2b [K12192]
  TANK (118985783): TRAF family member-associated NF-kappa-B activator [K12650]
  ALYREF (119002817): THO complex subunit 4 [K12881]
  NCBP1 (118979611): nuclear cap-binding protein subunit 1 [K12882]
  SRSF3 (118998963): serine/arginine-rich splicing factor 3 [K12892]
  SRSF7 (119001272): serine/arginine-rich splicing factor 7 [K12896]
  HNRNPA2B1 (118983599): heterogeneous nuclear ribonucleoproteins A2\/B1 isoform X1 [K13158]
  MATR3 (118997685): matrin 3 [K13213]
  NOS1 (118991149): nitric oxide synthase, brain [K13240; EC 1.14.13.39]
  NOS2 (119003495): LOW QUALITY PROTEIN: nitric oxide synthase, inducible [K13241; EC 1.14.13.39]
  VCP (118979601): transitional endoplasmic reticulum ATPase [K13525]
  SEC13 (118993328): protein transport protein SEC13 [K14004]
  NXF3 (118988294): nuclear RNA export factor 3 [K14284]
  NXF1 (118991630): nuclear RNA export factor 1 [K14284]
  118999090: nuclear RNA export factor 2-like [K14284]
  NXT1 (118994360): NTF2-related export protein 1 [K14285]
  NUP50 (118989442): nuclear pore complex protein Nup50 [K14295]
  NUP153 (118981199): nuclear pore complex protein Nup153 [K14296]
  NUP98 (119002650): nuclear pore complex protein Nup98-Nup96 isoform X1 [K14297]
  RAE1 (118996528): mRNA export factor [K14298]
  SEH1L (119001958): nucleoporin SEH1 [K14299]
  NUP133 (119003183): nuclear pore complex protein Nup133 [K14300]
  NUP107 (118989370): nuclear pore complex protein Nup107 isoform X1 [K14301]
  NUP37 (119002378): nucleoporin Nup37 [K14302]
  NUP160 (118974494): nuclear pore complex protein Nup160 [K14303]
  NUP85 (119000646): nuclear pore complex protein Nup85 [K14304]
  NUP43 (118978997): nucleoporin Nup43 [K14305]
  NUP58 (118995707): nucleoporin p58/p45 [K14307]
  NUP54 (118990379): nuclear pore complex protein Nup54 [K14308]
  NUP93 (118983955): nuclear pore complex protein Nup93 [K14309]
  NUP205 (118989114): nuclear pore complex protein Nup205 [K14310]
  NUP188 (118980259): nuclear pore complex protein Nup188 [K14311]
  NUP155 (118998784): nuclear pore complex protein Nup155 [K14312]
  NUP35 (118985626): nuclear pore complex protein Nup53 [K14313]
  NUP210 (118980800): nuclear pore complex protein Nup210 [K14314]
  NUP210L (118990200): nuclear pore complex protein Nup210 [K14314]
  NDC1 (118984975): nucleoporin NDC1 [K14315]
  POM121L2 (118977930): nuclear pore complex protein Nup121 [K14316]
  118992808: nuclear pore complex protein Nup121 [K14316]
  NUP214 (118980065): nuclear pore complex protein Nup214 [K14317]
  NUP88 (119001078): nuclear pore complex protein Nup88 [K14318]
  SQSTM1 (118995097): sequestosome-1 isoform X1 [K14381]
  ACTR1B (118992964): beta-centractin [K16575]
  ACTR1A (118999470): alpha-centractin [K16575]
  ACTR10 (118992446): actin-related protein 10 [K16576]
  ANG (118982619): angiogenin [K16631; EC 3.1.27.-]
  ANXA7 (118993479): annexin A7 isoform X1 [K17095]
  ANXA11 (118993867): annexin A11 [K17095]
  RB1CC1 (118981841): RB1-inducible coiled-coil protein 1 isoform X1 [K17589]
  ATG14 (118992427): beclin 1-associated autophagy-related key regulator [K17889]
  ATG2B (118976632): autophagy-related protein 2 [K17906]
  ATG2A (118991695): autophagy-related protein 2 [K17906]
  WIPI2 (118995022): autophagy-related protein 18 [K17908]
  WIPI1 (119003444): autophagy-related protein 18 [K17908]
  AMBRA1 (118974506): activating molecule in BECN1-regulated autophagy protein 1 [K17985]
  GLE1 (118980202): nucleoporin GLE1 [K18723]
  SPG11 (118992570): spatacsin [K19026]
  ATG101 (118976485): autophagy-related protein 101 [K19730]
  OPTN (119000808): optineurin [K19946]
  SIGMAR1 (118979720): sigma non-opioid intracellular receptor 1 isoform X1 [K20719]
  MCU (118993462): calcium uniporter protein, mitochondrial isoform X1 [K20858]
  NRBF2 (118998490): nuclear receptor-binding factor 2 [K21246]
  ULK1 (118990988): serine/threonine-protein kinase ULK1 [K21357; EC 2.7.11.1]
  CHCHD10 (119001802): coiled-coil-helix-coiled-coil-helix domain-containing protein 10 [K22759]
  FIG4 (119000168): polyphosphoinositide phosphatase isoform X1 [K22913; EC 3.1.3.-]
  TARDBP (118986357): TAR DNA-binding protein 43 [K23600]
  C9orf72 (118996982): guanine nucleotide exchange protein C9orf72 [K23609]
  WDR41 (118977266): WD repeat-containing protein 41 [K23610]
  SMCR8 (119002708): guanine nucleotide exchange protein SMCR8 [K23611]
  ATXN2 (118991098): ataxin-2 [K23625]

Name of this pathway: Amyotrophic lateral sclerosis - Sturnira hondurensis
KEGG pathway shon05014
Class: Human Diseases > Neurodegenerative disease
